L-proline degradation into L-glutamate in Candidatus Carsonella ruddii HC isolate Thao2000

Class: Amino-acid degradation. Proteins placed by automatic annotation (unreviewed entries).

Sub-pathway: L-glutamate from L-proline
Step 2 of 2: L-glutamate gamma-semialdehyde dehydrogenase (EC 1.2.1.88); proline dehydrogenase (EC 1.5.5.2). Genes: putA (A353_0105, J3YQ22)
  L-glutamate 5-semialdehyde + NAD(+) + H2O = L-glutamate + NADH + 2 H(+) [RHEA:30235]
  L-proline + a quinone = (S)-1-pyrroline-5-carboxylate + a quinol + H(+) [RHEA:23784]
